Lysine metabolism in Moraxella bovoculi 22581
Subsystem of AGORA2 Moraxella bovoculi 22581, a genome-scale metabolic model of Moraxella bovoculi 22581, version 2.01. It holds 8 reactions and 7 genes.
Reactions are grouped by the subsystem they have in other AGORA2 strains.

1. N-acetyl-L,L-diaminopimelate deacetylase (DAPDA), EC 3.5.1.47
   Water + N6-Acetyl-LL-2,6-diaminoheptanedioate <=> LL-2,6-Diaminoheptanedioate + Acetate  (cytoplasm)
   Genes: AAX06_RS04440

2. diaminopimelate epimerase (DAPE), EC 5.1.1.7
   LL-2,6-Diaminoheptanedioate <=> meso-2,6-Diaminoheptanedioate  (cytoplasm)
   Genes: AAX06_RS02760

3. diaminopimelate decarboxylase (DAPDC), EC 4.1.1.20
   meso-2,6-Diaminoheptanedioate + proton => Carbon dioxide + L-lysine  (cytoplasm)
   Genes: AAX06_RS02765

4. Lysine 2,3-aminomutase (EC 5.4.3.2) (LYSAM)
   L-lysine <=> (3S)-3,6-Diaminohexanoate  (cytoplasm)
   Genes: AAX06_RS08930

5. L-2-Amino-6-oxopimelate conversion to 2,3,4,5-Tetrahydrodipicolinate (spontaneous) (L2A6ODs)
   L-2-Amino-6-oxopimelate => Water + proton + 2,3,4,5-Tetrahydrodipicolinate  (cytoplasm)

6. tetrahydrodipicolinate succinylase (THDPS), EC 2.3.1.117
   Water + Succinyl-CoA + 2,3,4,5-Tetrahydrodipicolinate => Coenzyme A + N-Succinyl-2-L-amino-6-oxoheptanedioate  (cytoplasm)
   Genes: AAX06_RS03050

7. L-pipecolate oxidase (1.5.3.7) (LPCOX)
   L-pipecolic acid + O2 => Hydrogen peroxide + proton + 1-piperideine-6-carboxylate  (cytoplasm)
   Genes: AAX06_RS00915

8. succinyl-diaminopimelate desuccinylase (SDPDS), EC 3.5.1.18
   Water + N-Succinyl-LL-2,6-diaminoheptanedioate => LL-2,6-Diaminoheptanedioate + Succinate  (cytoplasm)
   Genes: AAX06_RS02855